Organism: Lichenibacterium ramalinae. Proteins placed by automatic annotation (unreviewed entries).

Sub-pathway: protoheme from protoporphyrin-IX
Step 1 of 1: protoporphyrin ferrochelatase (EC 4.98.1.1); coproporphyrin ferrochelatase (EC 4.99.1.9). Genes: hemH (D3272_16910, A0A4Q2R9E1)
  heme b + 2 H(+) = protoporphyrin IX + Fe(2+) [RHEA:22584]
  Fe-coproporphyrin III + 2 H(+) = coproporphyrin III + Fe(2+) [RHEA:49572]

Pathway: protoheme biosynthesis (porphyrin-containing compound metabolism) in Lichenibacterium ramalinae.
